One subsystem of EMBL GEMs Helicobacter suis HS1, a genome-scale metabolic model of Helicobacter suis HS1: 7 reactions and 6 genes.
The model file names no subsystems; reactions are grouped by the subsystem or pathway that their identifiers have in BiGG, VMH, KEGG or MetaCyc, so a group may be only a fragment of its pathway.

reaction | equation | compartment | EC | gene rule | PMID
Alanine racemase | L-Alanine <-> D-Alanine | cytosol | 5.1.1.1 | WP_006563854.1 | -
D-Amino acid dehydrogenase | D-Alanine + FAD + H2O -> FADH2 + Ammonium + Pyruvate | cytosol | 1.4.99.1 | WP_040499046.1 | -
L-asparaginase | L-Asparagine + H2O -> L-Aspartate + Ammonium | periplasm | 3.5.1.38 | WP_080552462.1 | -
L-asparaginase | L-Asparagine + H2O -> L-Aspartate + Ammonium | cytosol | 3.5.1.38 | WP_006563876.1 or WP_080552462.1 | -
Asparagine synthetase | L-Aspartate + ATP + Ammonium -> AMP + L-Asparagine + H+ + Diphosphate | cytosol | 6.3.1.1 | WP_006563876.1 | -
L-aspartase | L-Aspartate -> Fumarate + Ammonium | cytosol | 4.3.1.1 | aspA [WP_006564178_1] | -
Aspartate transaminase | 2-Oxoglutarate + L-Aspartate <-> L-Glutamate + Oxaloacetate | cytosol | 2.6.1.1 | HXS61_RS00160 [WP_006564181_1] | -

Subsystem: Alanine and Aspartate Metabolism